GMP biosynthesis in Gigaspora margarita

Class: Purine metabolism. Proteins placed by automatic annotation (unreviewed entries).

Sub-pathway: GMP from XMP (L-Gln route)
Step 1 of 1: GMP synthase (glutamine-hydrolyzing) (EC 6.3.5.2). Genes: F8M41_000288 (A0A8H3XH48)
  XMP + L-glutamine + ATP + H2O = GMP + L-glutamate + AMP + diphosphate + 2 H(+) [RHEA:11680]

Not placed at a step:
Other members. Genes: F8M41_000288 (A0A8H3XI91)
